Lipid IV(A) biosynthesis in Chlorella variabilis

Class: Glycolipid biosynthesis. Proteins placed by automatic annotation (unreviewed entries).

Member: dolichyl-phosphate beta-D-mannosyltransferase (EC 2.4.1.83). Genes: CHLNCDRAFT_57362 (E1ZB07)
  a di-trans,poly-cis-dolichyl phosphate + GDP-alpha-D-mannose = a di-trans,poly-cis-dolichyl beta-D-mannosyl phosphate + GDP [RHEA:21184]
